Organism: Salvia bowleyana
Source: MapMan bin assignment (PLAZA 5.0)

Genes assigned to this bin (2):
- SalBow1G8008
- SalBow6G5625

MapMan bin: Multi-process regulation > circadian clock system > evening element regulation > Evening Complex (EC) > component LUX
Identifier: 27.1.6.3.1
Parent bin: Multi-process regulation > circadian clock system > evening element regulation > Evening Complex (EC)
